ecHepG2_batch (ecModels, ecHepG2): Eicosanoid metabolism
Organism: Homo sapiens
19 reactions and 7 genes.

1. (No1)
   arachidonate [endoplasmic reticulum] + H+ [endoplasmic reticulum] + NADPH [endoplasmic reticulum] + O2 [endoplasmic reticulum] + 2.1786e-05 prot_Q9HCS2 [extracellular] -> 10-HETE [endoplasmic reticulum] + H2O [endoplasmic reticulum] + NADP+ [endoplasmic reticulum]
   Genes: CYP4F12

2. HMR_8549
   H2O + leukotriene F4 -> glutamate + leukotriene E4  (cytosol)

3. (reversible)
   glutamate + leukotriene E4 -> H2O + leukotriene F4  (cytosol)

4. (No1)
   (13E)-11alpha-hydroxy-9,15-dioxoprost-13-enoate [cytosol] + H+ [cytosol] + NADPH [cytosol] + 1.5518e-06 prot_P16152 [extracellular] -> NADP+ [cytosol] + prostaglandin E1 [cytosol]
   Genes: CBR1

5. (reversible) (No1)
   NADP+ [cytosol] + prostaglandin E1 [cytosol] + 1.1431e-06 prot_P16152 [extracellular] -> (13E)-11alpha-hydroxy-9,15-dioxoprost-13-enoate [cytosol] + H+ [cytosol] + NADPH [cytosol]
   Genes: CBR1

6. (arm)
   H2O + leukotriene C4 -> pmet_HMR_8548  (endoplasmic reticulum)
   Genes: GGT5 or GGT1 or GGT7

7. (No1)
   2.4155e-07 prot_P36269 [extracellular] + pmet_HMR_8548 [endoplasmic reticulum] -> glutamate [endoplasmic reticulum] + LTD4 [endoplasmic reticulum]
   Genes: GGT5

8. (reversible) (arm)
   glutamate + LTD4 -> pmet_HMR_8548_REV  (endoplasmic reticulum)
   Genes: GGT5 or GGT1 or GGT7

9. (reversible) (No1)
   2.4155e-07 prot_P36269 [extracellular] + pmet_HMR_8548_REV [endoplasmic reticulum] -> H2O [endoplasmic reticulum] + leukotriene C4 [endoplasmic reticulum]
   Genes: GGT5

10. (reversible) (No2)
   2.4155e-07 prot_P19440 [extracellular] + pmet_HMR_8548_REV [endoplasmic reticulum] -> H2O [endoplasmic reticulum] + leukotriene C4 [endoplasmic reticulum]
   Genes: GGT1

11. (reversible) (No3)
   2.4155e-07 prot_Q9UJ14 [extracellular] + pmet_HMR_8548_REV [endoplasmic reticulum] -> H2O [endoplasmic reticulum] + leukotriene C4 [endoplasmic reticulum]
   Genes: GGT7

12. (No2)
   2.4155e-07 prot_P19440 [extracellular] + pmet_HMR_8548 [endoplasmic reticulum] -> glutamate [endoplasmic reticulum] + LTD4 [endoplasmic reticulum]
   Genes: GGT1

13. (No3)
   2.4155e-07 prot_Q9UJ14 [extracellular] + pmet_HMR_8548 [endoplasmic reticulum] -> glutamate [endoplasmic reticulum] + LTD4 [endoplasmic reticulum]
   Genes: GGT7

14. (arm)
   prostaglandin E2 -> pmet_HMR_8560  (endoplasmic reticulum)
   Genes: PTGES3 or PTGES2

15. (No1)
   3.7037e-06 prot_Q15185 [extracellular] + pmet_HMR_8560 [endoplasmic reticulum] -> prostaglandin H2 [endoplasmic reticulum]
   Genes: PTGES3

16. (reversible) (arm)
   prostaglandin H2 -> pmet_HMR_8560_REV  (endoplasmic reticulum)
   Genes: PTGES3 or PTGES2

17. (reversible) (No1)
   5.5556e-06 prot_Q15185 [extracellular] + pmet_HMR_8560_REV [endoplasmic reticulum] -> prostaglandin E2 [endoplasmic reticulum]
   Genes: PTGES3

18. (reversible) (No2)
   5.5556e-06 prot_Q9H7Z7 [extracellular] + pmet_HMR_8560_REV [endoplasmic reticulum] -> prostaglandin E2 [endoplasmic reticulum]
   Genes: PTGES2

19. (No2)
   3.7037e-06 prot_Q9H7Z7 [extracellular] + pmet_HMR_8560 [endoplasmic reticulum] -> prostaglandin H2 [endoplasmic reticulum]
   Genes: PTGES2

Genes: CBR1, GGT5, GGT1, GGT7, CYP4F12, PTGES3, PTGES2